Nitrate reduction (assimilation) in Fodinibius roseus

Class: Nitrogen metabolism. Proteins placed by automatic annotation (unreviewed entries).

Other members. Genes: SAMN05443144_11939 (A0A1M5H595)
